# RNA processing > messenger ribonucleoparticle (mRNP) export > TREX-2 mRNP trafficking complex > component DSS1/Sem1

Organism: Carica papaya
Source: MapMan bin assignment (PLAZA 5.0)

Genes assigned to this bin (2):
- Cpa.g.sc124.38
- Cpa.g.sc1914.1

Identifier: 16.10.2.4
Parent bin: RNA processing > messenger ribonucleoparticle (mRNP) export > TREX-2 mRNP trafficking complex
